# Pyruvate metabolism - Candidatus Phytoplasma ziziphi
KEGG pathway pzi00620
Organism: Candidatus Phytoplasma ziziphi (Prokaryotes > Bacteria > Mycoplasmatota > Phytoplasma)
Genes are placed on KEGG's reference pathway by orthology. The organism may not use every step.
Class: Metabolism > Carbohydrate metabolism

Reactions:
Acetyl-CoA <=> Acetyl phosphate. Acetyl-CoA + Orthophosphate <=> CoA + Acetyl phosphate (R00230, EC 2.3.1.8). Catalysed by putative phosphotransacetylase: CWO85_01945.
Phosphoenolpyruvate => Pyruvate. ATP + Pyruvate <=> ADP + Phosphoenolpyruvate (R00200, EC 2.7.1.40). Catalysed by pyruvate kinase: pyk (CWO85_02800).
(S)-Malate <=> Pyruvate. (S)-Malate + NAD+ <=> Pyruvate + CO2 + NADH + H+ (R00214, EC 1.1.1.38). Catalysed by malate dehydrogenase (oxaloacetate-decarboxylating): CWO85_01430.
Phosphoenolpyruvate => Pyruvate. Nucleoside triphosphate + Pyruvate <=> NDP + Phosphoenolpyruvate (R02320, EC 2.7.1.40). Catalysed by pyruvate kinase: pyk.
(S)-Lactate <=> Pyruvate. (S)-Lactate + NAD+ <=> Pyruvate + NADH + H+ (R00703, EC 1.1.1.27). Catalysed by L-lactate dehydrogenase: CWO85_02735.
